Riboflavin/FAD biosynthesis in Pseudalgibacter alginicilyticus HZ22

Genome GCF_001310225.1 (Bacteroidota); 7 of 12 orthologous groups present.

- ribA, GTP cyclohydrolase II (COG0807; EC 3.5.4.25): APS56_RS02455 (WP_054724457.1, 386 aa)
  GTP + 4 H2O = 2,5-diamino-6-hydroxy-4-(5-phosphoribosylamino)-pyrimidine + formate + 2 phosphate + 3 H(+)
- RibD1, Diaminohydroxyphosphoribosylaminopyrimidine deaminase (COG0117; EC 3.5.4.26): APS56_RS16325 (WP_098946187.1, 334 aa)
  2,5-diamino-6-hydroxy-4-(5-phosphoribosylamino)-pyrimidine + H2O + H(+) = 5-amino-6-(5-phospho-D-ribosylamino)uracil + NH4(+)
- RibD2, 5-amino-6-(5-phosphoribosylamino)uracil reductase (COG1985; EC 1.1.1.193): APS56_RS16325 (WP_098946187.1, 334 aa)
  5-amino-6-(5-phospho-D-ribitylamino)uracil + NADP(+) = 5-amino-6-(5-phospho-D-ribosylamino)uracil + NADPH + H(+)
- RibB, 3,4-dihydroxy-2-butanone 4-phosphate synthase (COG0108; EC 4.1.99.12): APS56_RS02455 (WP_054724457.1, 386 aa)
  D-ribulose 5-phosphate = (2S)-2-hydroxy-3-oxobutyl phosphate + formate + H(+)
- RibE, 6,7-dimethyl-8-ribityllumazine synthase (COG0054; EC 2.5.1.78): APS56_RS14435 (WP_054729812.1, 161 aa)
  (2S)-2-hydroxy-3-oxobutyl phosphate + 5-amino-6-(D-ribitylamino)uracil = 6,7-dimethyl-8-(1-D-ribityl)lumazine + phosphate + 2 H2O + H(+)
- RibC, Riboflavin synthase (COG0307; EC 2.5.1.9): APS56_RS11165 (WP_054728120.1, 196 aa)
  2 6,7-dimethyl-8-(1-D-ribityl)lumazine + H(+) = 5-amino-6-(D-ribitylamino)uracil + riboflavin
- RibF1, FAD synthase (COG0196; EC 2.7.7.2): APS56_RS09595 (WP_054727557.1, 310 aa)
  FMN + ATP + H(+) = FAD + diphosphate
Not found in this genome: gch3 (COG2429), ArfB (COG1402), RibCA (COG1731), RifK (COG1339), RibL (COG0615)
